Multi-process regulation > ppGpp (hyperphosphorylated guanylate) signalling > ppGpp hydrolase (RSH1)
Arabidopsis thaliana, MapMan bin assignment (PLAZA 5.0)

Identifier: 27.13.3
Parent bin: Multi-process regulation > ppGpp (hyperphosphorylated guanylate) signalling

Genes assigned to this bin (1):
- RSH1 (RELA/SPOT homolog 1)
